A KEGG organism pathway
Organism: Microbacterium neungamense (Prokaryotes > Bacteria > Actinomycetota > Microbacterium)
The steps and any description are KEGG's general ones. This genome's genes are matched to them by orthology.

Interactions and regulation (reference wiring, genes placed by orthology)
* Key: -> activation, -| inhibition, => induced expression, =| repressed expression, --- binding, -+- dissociation, ..> indirect effect, -/- lost interaction, ... state change.
* JSY13_11615 [penP] -| beta-Lactam antibiotics
* beta-Lactam antibiotics -| JSY13_07885 [ftsI]
* beta-Lactam antibiotics -> JSY13_03465 [oppA] group (JSY13_03465 [oppA], JSY13_03470 [oppB], JSY13_03475 [oppC], JSY13_03480 [oppF], JSY13_02550 [oppF]) (indirect effect)
* JSY13_03465 [oppA] group -> JSY13_07325 [nagZ] (indirect effect)

Genes
* JSY13_07325: glycoside hydrolase family 3 protein [K01207; EC 3.2.1.52]
* JSY13_03465: ABC transporter substrate-binding protein [K15580]
* JSY13_03470: ABC transporter permease [K15581]
* JSY13_03475: ABC transporter permease [K15582]
* JSY13_03480: ABC transporter ATP-binding protein [K10823]
* JSY13_02550: ATP-binding cassette domain-containing protein [K10823]
* JSY13_11615: serine hydrolase [K17836; EC 3.5.2.6]
* JSY13_07885: penicillin-binding protein 2 [K03587; EC 3.4.16.4]

Name of this pathway: beta-Lactam resistance - Microbacterium neungamense
KEGG pathway mnf01501
Class: Human Diseases > Drug resistance: antimicrobial
